One subsystem of AGORA2 Citrobacter rodentium ICC168, a genome-scale metabolic model of Citrobacter rodentium ICC168, version 2.01: 6 reactions and 4 genes.

- L-ascorbate-6-phosphate + H2O => 3-keto-L-gulonate-6-phosphate + H+ in the cytosol. L-ascorbate 6-phosphate lactonase (EC 3.1.1.-), encoded by ROD_RS16015.
- D-Galactarate => 5-Dehydro-4-deoxy-D-glucarate + H2O in the cytosol. galactarate dehydratase (EC 4.2.1.42), encoded by ROD_RS23480.
- 5-Dehydro-4-deoxy-D-glucarate => 2-Hydroxy-3-oxopropanoate + Pyruvate in the cytosol. 5-dehydro-4-deoxyglucarate aldolase (EC 4.1.2.20), encoded by ROD_RS23485.
- 2-Hydroxy-3-oxopropanoate + Pyruvate <=> 2-Dehydro-3-deoxy-D-glucarate in the cytosol. 2-dehydro-3-deoxyglucarate aldolase (EC 4.1.2.20), encoded by ROD_RS23485.
- D-glucarate(2-) => 5-Dehydro-4-deoxy-D-glucarate + H2O in the cytosol. glucarate dehydratase (EC 4.2.1.40), encoded by ROD_RS14895.
- D-glucarate(2-) => 2-Dehydro-3-deoxy-D-glucarate + H2O in the cytosol. D-glucarate hydro-lyase (EC 4.2.1.40), encoded by ROD_RS14895.

Genes: ROD_RS23485, ROD_RS16015, ROD_RS23480, ROD_RS14895

Subsystem: Ascorbate and aldarate metabolism